Protein lipoylation via exogenous pathway in Gelidibacter salicanalis

Class: Protein modification. Proteins placed by automatic annotation (unreviewed entries).

Sub-pathway: protein N(6)-(lipoyl)lysine from lipoate
Step 1 of 2: lipoate--protein ligase (EC 6.3.1.20). Genes: ES711_15785 (A0A5C7ACE0)
  L-lysyl-[lipoyl-carrier protein] + (R)-lipoate + ATP = N(6)-[(R)-lipoyl]-L-lysyl-[lipoyl-carrier protein] + AMP + diphosphate + H(+) [RHEA:49288]
